Organism: Cucumis sativus L.
Source: MapMan bin assignment (PLAZA 5.0)

Cyclin component (1):
CsaV3_6G042870

Component (1):
CsaV3_1G004160

Scaffolding component TFB3 (1):
CsaV3_1G029180

MapMan bin: RNA biosynthesis > RNA polymerase II-dependent transcription > transcription initiation > TFIIh basal transcription factor complex > CAK kinase module
Identifier: 15.3.3.5.2
Parent bin: RNA biosynthesis > RNA polymerase II-dependent transcription > transcription initiation > TFIIh basal transcription factor complex
Child terms with annotated genes: RNA biosynthesis > RNA polymerase II-dependent transcription > transcription initiation > TFIIh basal transcription factor complex > CAK kinase module > cyclin component (1); RNA biosynthesis > RNA polymerase II-dependent transcription > transcription initiation > TFIIh basal transcription factor complex > CAK kinase module > cyclin-dependent kinase component (1); RNA biosynthesis > RNA polymerase II-dependent transcription > transcription initiation > TFIIh basal transcription factor complex > CAK kinase module > scaffolding component TFB3 (1)
